Organism: Sphingomonas jeddahensis. Proteins placed by automatic annotation (unreviewed entries).

Member: apolipoprotein N-acyltransferase (EC 2.3.1.269). Genes: lnt (SPHI_14180, A0A1V2EVJ0)
  N-terminal S-1,2-diacyl-sn-glyceryl-L-cysteinyl-[lipoprotein] + a glycerophospholipid = N-acyl-S-1,2-diacyl-sn-glyceryl-L-cysteinyl-[lipoprotein] + a 2-acyl-sn-glycero-3-phospholipid + H(+) [RHEA:48228]

Pathway: lipoprotein biosynthesis (N-acyl transfer) (protein modification) in Sphingomonas jeddahensis.
